Pathway: Pentose and glucuronate interconversions - Marinomonas posidonica
KEGG pathway mpc00040
Organism: Marinomonas posidonica (Prokaryotes > Bacteria > other Gammaproteobacteria > Marinomonas)
The steps and any description are KEGG's general ones. This genome's genes are matched to them by orthology.
Only part of this genome's gene assignments is listed here.
Class: Metabolism > Carbohydrate metabolism

Reactions:
  Pectin => Pectate. Pectin + n H2O <=> n Methanol + Pectate (R02362, EC 3.1.1.11). Catalysed by pectinesterase: Mar181_0447.
  D-Mannonate <=> 2-Dehydro-3-deoxy-D-gluconate. D-Mannonate <=> 2-Dehydro-3-deoxy-D-gluconate + H2O (R05606, EC 4.2.1.8). Catalysed by mannonate dehydratase: Mar181_0028.
  L-Xylulose <=> L-Lyxose (R01906, EC 5.3.1.-). Catalysed by L-rhamnose isomerase / sugar isomerase: Mar181_0461.
